Organism: Pyrodictium delaneyi. Proteins placed by automatic annotation (unreviewed entries).

Member: fructose-bisphosphatase (EC 3.1.3.11); fructose-bisphosphate aldolase (EC 4.1.2.13). Genes: fbp (Pdsh_03065, A0A0P0MZT9)
  beta-D-fructose 1,6-bisphosphate + H2O = beta-D-fructose 6-phosphate + phosphate [RHEA:11064]
  beta-D-fructose 1,6-bisphosphate = D-glyceraldehyde 3-phosphate + dihydroxyacetone phosphate [RHEA:14729]
Member: pyruvate, water dikinase (EC 2.7.9.2). Genes: Pdsh_00350 (A0A211YRU5)
  pyruvate + ATP + H2O = phosphoenolpyruvate + AMP + phosphate + 2 H(+) [RHEA:11364]
Member: triose-phosphate isomerase (EC 5.3.1.1). Genes: tpiA (Pdsh_03070, A0A211YNX8)
  D-glyceraldehyde 3-phosphate = dihydroxyacetone phosphate [RHEA:18585]

Pathway: gluconeogenesis (carbohydrate biosynthesis) in Pyrodictium delaneyi.
